Organism: Buceros rhinoceros silvestris. Proteins placed by automatic annotation (unreviewed entries).

Member: 3-hydroxyisobutyryl-CoA hydrolase (EC 3.1.2.4). Genes: N320_10335 (A0A091GPY9)
  3-hydroxy-2-methylpropanoyl-CoA + H2O = 3-hydroxy-2-methylpropanoate + CoA + H(+) [RHEA:20888]

Pathway: L-valine degradation (amino-acid degradation) in Buceros rhinoceros silvestris.
